Selenocompound metabolism - Denitrovibrio acetiphilus
KEGG pathway dap00450
Organism: Denitrovibrio acetiphilus (Prokaryotes > Bacteria > Deferribacterota > Denitrovibrio)
Derived from the reference map by orthology, which does not show that the pathway is active here.
Class: Metabolism > Metabolism of other amino acids

## Reactions
L-Selenocysteine => L-Alanine + Hydrogen selenide. L-Selenocysteine + Reduced acceptor <=> Hydrogen selenide + L-Alanine + Acceptor (R03599, EC 4.4.1.16). Catalysed by cysteine desulfurase / selenocysteine lyase: Dacet_2085.
Hydrogen selenide => Selenophosphoric acid. ATP + Hydrogen selenide + H2O <=> AMP + Selenophosphoric acid + Orthophosphate (R03595, EC 2.7.9.3). Catalysed by selenide, water dikinase: Dacet_2591.
L-Seryl-tRNA(Sec) + Selenophosphoric acid => L-Selenocysteinyl-tRNA(Sec). L-Seryl-tRNA(Sec) + Selenophosphoric acid <=> L-Selenocysteinyl-tRNA(Sec) + Orthophosphate (R08219, EC 2.9.1.1). Catalysed by L-seryl-tRNA(Ser) seleniumtransferase: Dacet_0844.
Selenohomocysteine => L-Selenomethionine. Selenohomocysteine + 5-Methyltetrahydropteroyltri-L-glutamate <=> L-Selenomethionine + Tetrahydropteroyltri-L-glutamate (R09365, EC 2.1.1.13, 2.1.1.14). Catalysed by 5-methyltetrahydrofolate--homocysteine methyltransferase: Dacet_0864; 5-methyltetrahydropteroyltriglutamate--homocysteine methyltransferase: Dacet_1634.
L-Selenomethionine => Selenomethionyl-tRNA(Met). ATP + L-Selenomethionine + tRNA(Met) <=> AMP + Diphosphate + Selenomethionyl-tRNA(Met) (R04773, EC 6.1.1.10). Catalysed by methionyl-tRNA synthetase: Dacet_2363.
Selenite => Hydrogen selenide. Hydrogen selenide + 3 NADP+ + 3 H2O <=> Selenite + 3 NADPH + 5 H+ (R03596, EC 1.8.1.9). Catalysed by thioredoxin reductase (NADPH): Dacet_1745.
Methylselenic acid => Methaneselenol. 2 NADPH + 2 H+ + Methylselenic acid <=> 2 NADP+ + 2 H2O + Methaneselenol (R09372, EC 1.8.1.9). Catalysed by thioredoxin reductase (NADPH): Dacet_1745.
